Glycerophospholipid metabolism in Ruegeria mobilis F1926
Subsystem of EMBL GEMs Ruegeria mobilis F1926, a genome-scale metabolic model of Ruegeria mobilis F1926. It holds 117 reactions and 19 genes.
The model file names no subsystems; reactions are grouped by the subsystem or pathway that their identifiers have in BiGG, VMH, KEGG or MetaCyc, so a group may be only a fragment of its pathway.

reaction | equation | compartment | EC | gene rule | PMID
2-acyl-glycerophospho-ethanolamine acyltransferase (n-C14:0) | 2-Acyl-sn-glycero-3-phosphoethanolamine (n-C14:0) + ATP + Tetradecanoate (n-C14:0) -> AMP + Phosphatidylethanolamine (ditetradecanoyl, n-C14:0) + Diphosphate | cytosol | - | - | -
Acyl-(acyl carrier protein):phosphate acyltransferase (C12:0) | Dodecanoyl-ACP (n-C12:0ACP) + H+ + Phosphate -> Acyl carrier protein + Dodecanoly-phosphate (n-C12:0) | cytosol | - | plsX or (plsX and K529_RS08125) | -
Acyl-phosphate:glycerol-3-phosphate acyltransferase (C12:0) | Dodecanoly-phosphate (n-C12:0) + Glycerol 3-phosphate -> 1-dodecanoyl-sn-glycerol 3-phosphate + H+ + Phosphate | cytosol | - | WP_046002617.1 | -
1-tetradecanoyl-sn-glycerol 3-phosphate O-acyltransferase (n-C12:0) | 1-dodecanoyl-sn-glycerol 3-phosphate + Dodecanoyl-ACP (n-C12:0ACP) -> Acyl carrier protein + 1,2-didodecanoyl-sn-glycerol 3-phosphate | cytosol | 2.3.1.51 | - | -
CDP-diacylglycerol synthetase (n-C12:0) | CTP + H+ + 1,2-didodecanoyl-sn-glycerol 3-phosphate -> CDP-1,2-didodecanoylglycerol + Diphosphate | cytosol | 2.7.7.41 | K529_RS06520 | -
Phosphatidylglycerol synthase (n-C12:0) | CDP-1,2-didodecanoylglycerol + Glycerol 3-phosphate -> CMP + H+ + Phosphatidylglycerophosphate (didodecanoyl, n-C12:0) | cytosol | 2.7.8.5 | pgsA | -
Phosphatidylglycerol phosphate phosphatase (n-C14:0) | H2O + Phosphatidylglycerophosphate (didodecanoyl, n-C12:0) -> Phosphatidylglycerol (didodecanoyl, n-C12:0) + Phosphate | cytosol | 3.1.3.27 | K529_RS06745 | -
Phosphatidylserine syntase (n-C12:0) | CDP-1,2-didodecanoylglycerol + L-Serine -> CMP + H+ + Phosphatidylserine (didodecanoyl, n-C12:0) | cytosol | 2.7.8.8 | - | -
Phosphatidylserine decarboxylase (n-C12:0) | H+ + Phosphatidylserine (didodecanoyl, n-C12:0) -> CO2 + Phosphatidylethanolamine (didodecanoyl, n-C12:0) | cytosol | 4.1.1.65 | - | -
Acyl-(acyl carrier protein):phosphate acyltransferase (C14:0) | H+ + Myristoyl-ACP (n-C14:0ACP) + Phosphate -> Acyl carrier protein + Tetradecanoyl-phosphate (n-C14:0) | cytosol | - | plsX or (plsX and K529_RS08125) | -
Acyl-phosphate:glycerol-3-phosphate acyltransferase (C14:0) | Glycerol 3-phosphate + Tetradecanoyl-phosphate (n-C14:0) -> 1-tetradecanoyl-sn-glycerol 3-phosphate + H+ + Phosphate | cytosol | - | WP_046002617.1 | -
1-tetradecanoyl-sn-glycerol 3-phosphate O-acyltransferase (n-C14:0) | 1-tetradecanoyl-sn-glycerol 3-phosphate + Myristoyl-ACP (n-C14:0ACP) -> Acyl carrier protein + 1,2-ditetradecanoyl-sn-glycerol 3-phosphate | cytosol | 2.3.1.51 | - | -
CDP-diacylglycerol synthetase (n-C14:0) | CTP + H+ + 1,2-ditetradecanoyl-sn-glycerol 3-phosphate -> CDP-1,2-ditetradecanoylglycerol + Diphosphate | cytosol | 2.7.7.41 | K529_RS06520 | -
Phosphatidylglycerol synthase (n-C14:0) | CDP-1,2-ditetradecanoylglycerol + Glycerol 3-phosphate -> CMP + H+ + Phosphatidylglycerophosphate (ditetradecanoyl, n-C14:0) | cytosol | - | pgsA | -
Phosphatidylglycerol phosphate phosphatase (n-C14:0) | H2O + Phosphatidylglycerophosphate (ditetradecanoyl, n-C14:0) -> Phosphatidylglycerol (ditetradecanoyl, n-C14:0) + Phosphate | cytosol | - | K529_RS06745 | -
Acyl-(acyl carrier protein):phosphate acyltransferase (C14:1) | H+ + Phosphate + Cis-tetradec-7-enoyl-[acyl-carrier protein] (n-C14:1) -> Acyl carrier protein + Tetradecanoyl-phosphate (n-C14:1) | cytosol | - | plsX or (plsX and K529_RS08125) | -
Acyl-phosphate:glycerol-3-phosphate acyltransferase (C14:1) | Glycerol 3-phosphate + Tetradecanoyl-phosphate (n-C14:1) -> 1-tetradec-7-enoyl-sn-glycerol 3-phosphate + H+ + Phosphate | cytosol | - | WP_046002617.1 | -
1-tetradec-7-enoyl-sn-glycerol 3-phosphate O-acyltransferase (n-C14:1) | 1-tetradec-7-enoyl-sn-glycerol 3-phosphate + Cis-tetradec-7-enoyl-[acyl-carrier protein] (n-C14:1) -> Acyl carrier protein + 1,2-ditetradec-7-enoyl-sn-glycerol 3-phosphate | cytosol | 2.3.1.51 | - | -
CDP-diacylglycerol synthetase (n-C14:1) | CTP + H+ + 1,2-ditetradec-7-enoyl-sn-glycerol 3-phosphate -> CDP-1,2-ditetradec-7-enoylglycerol + Diphosphate | cytosol | 2.7.7.41 | K529_RS06520 | -
Phosphatidylglycerol synthase (n-C14:1) | CDP-1,2-ditetradec-7-enoylglycerol + Glycerol 3-phosphate -> CMP + H+ + Phosphatidylglycerophosphate (ditetradec-7-enoyl, n-C14:1) | cytosol | - | pgsA | -
Phosphatidylglycerol phosphate phosphatase (n-C14:1) | H2O + Phosphatidylglycerophosphate (ditetradec-7-enoyl, n-C14:1) -> Phosphatidylglycerol (ditetradec-7-enoyl, n-C14:1) + Phosphate | cytosol | - | K529_RS06745 | -
Phosphatidylserine syntase (n-C14:1) | CDP-1,2-ditetradec-7-enoylglycerol + L-Serine -> CMP + H+ + Phosphatidylserine (ditetradec-7-enoyl, n-C14:1) | cytosol | - | - | -
Phosphatidylserine decarboxylase (n-C14:1) | H+ + Phosphatidylserine (ditetradec-7-enoyl, n-C14:1) -> CO2 + Phosphatidylethanolamine (ditetradec-7-enoyl, n-C14:1) | cytosol | - | - | -
Acyl-(acyl carrier protein):phosphate acyltransferase (C16:0) | H+ + Palmitoyl-ACP (n-C16:0ACP) + Phosphate -> Acyl carrier protein + Hexadecanoyl-phosphate (n-C16:0) | cytosol | - | plsX or (plsX and K529_RS08125) | -
Acyl-phosphate:glycerol-3-phosphate acyltransferase (C16:0) | Glycerol 3-phosphate + Hexadecanoyl-phosphate (n-C16:0) -> 1-hexadecanoyl-sn-glycerol 3-phosphate + H+ + Phosphate | cytosol | - | WP_046002617.1 | -
1-hexadecanoyl-sn-glycerol 3-phosphate O-acyltransferase (n-C16:0) | 1-hexadecanoyl-sn-glycerol 3-phosphate + Palmitoyl-ACP (n-C16:0ACP) -> Acyl carrier protein + 1,2-dihexadecanoyl-sn-glycerol 3-phosphate | cytosol | 2.3.1.51 | - | -
CDP-diacylglycerol synthetase (n-C16:0) | CTP + H+ + 1,2-dihexadecanoyl-sn-glycerol 3-phosphate -> CDP-1,2-dihexadecanoylglycerol + Diphosphate | cytosol | 2.7.7.41 | K529_RS06520 | -
Phosphatidylglycerol synthase (n-C16:0) | CDP-1,2-dihexadecanoylglycerol + Glycerol 3-phosphate -> CMP + H+ + Phosphatidylglycerophosphate (dihexadecanoyl, n-C16:0) | cytosol | 2.7.8.5 | pgsA | -
Phosphatidylglycerol phosphate phosphatase (n-C16:0) | H2O + Phosphatidylglycerophosphate (dihexadecanoyl, n-C16:0) -> Phosphatidylglycerol (dihexadecanoyl, n-C16:0) + Phosphate | cytosol | 3.1.3.27 | K529_RS06745 | -
Phosphatidylserine syntase (n-C16:0) | CDP-1,2-dihexadecanoylglycerol + L-Serine -> CMP + H+ + Phosphatidylserine (dihexadecanoyl, n-C16:0) | cytosol | 2.7.8.8 | pssA | -
Phosphatidylserine decarboxylase (n-C16:0) | H+ + Phosphatidylserine (dihexadecanoyl, n-C16:0) -> CO2 + Phosphatidylethanolamine (dihexadecanoyl, n-C16:0) | cytosol | 4.1.1.65 | WP_080929614.1 | -
Acyl-(acyl carrier protein):phosphate acyltransferase (C16:1) | H+ + Cis-hexadec-9-enoyl-[acyl-carrier protein] (n-C16:1) + Phosphate -> Acyl carrier protein + Hexadecanoyl-phosphate (n-C16:1) | cytosol | - | plsX or (plsX and K529_RS08125) | -
Acyl-phosphate:glycerol-3-phosphate acyltransferase (C16:1) | Glycerol 3-phosphate + Hexadecanoyl-phosphate (n-C16:1) -> 1-hexadec-9-enoyl-sn-glycerol 3-phosphate + H+ + Phosphate | cytosol | - | WP_046002617.1 | -
1-hexadec-7-enoyl-sn-glycerol 3-phosphate O-acyltransferase (n-C16:1) | 1-hexadec-9-enoyl-sn-glycerol 3-phosphate + Cis-hexadec-9-enoyl-[acyl-carrier protein] (n-C16:1) -> Acyl carrier protein + 1,2-dihexadec-9-enoyl-sn-glycerol 3-phosphate | cytosol | 2.3.1.51 | - | -
CDP-diacylglycerol synthetase (n-C16:1) | CTP + H+ + 1,2-dihexadec-9-enoyl-sn-glycerol 3-phosphate -> CDP-1,2-dihexadec-9-enoylglycerol + Diphosphate | cytosol | 2.7.7.41 | K529_RS06520 | -
Phosphatidylglycerol synthase (n-C16:1) | CDP-1,2-dihexadec-9-enoylglycerol + Glycerol 3-phosphate -> CMP + H+ + Phosphatidylglycerophosphate (dihexadec-9-enoyl, n-C16:1) | cytosol | 2.7.8.5 | pgsA | -
Phosphatidylglycerol phosphate phosphatase (n-C16:1) | H2O + Phosphatidylglycerophosphate (dihexadec-9-enoyl, n-C16:1) -> Phosphatidylglycerol (dihexadec-9-enoyl, n-C16:1) + Phosphate | cytosol | 3.1.3.27 | K529_RS06745 | -
Phosphatidylserine syntase (n-C16:1) | CDP-1,2-dihexadec-9-enoylglycerol + L-Serine -> CMP + H+ + Phosphatidylserine (dihexadec-9-enoyl, n-C16:1) | cytosol | 2.7.8.8 | - | -
Phosphatidylserine decarboxylase (n-C16:1) | H+ + Phosphatidylserine (dihexadec-9-enoyl, n-C16:1) -> CO2 + Phosphatidylethanolamine (dihexadec-9enoyl, n-C16:1) | cytosol | 4.1.1.65 | - | -
Acyl-(acyl carrier protein):phosphate acyltransferase (C18:0) | H+ + Octadecanoyl-ACP (n-C18:0ACP) + Phosphate -> Acyl carrier protein + Octadecanoyl-phosphate (n-C18:0) | cytosol | - | plsX or (plsX and K529_RS08125) | -
Acyl-phosphate:glycerol-3-phosphate acyltransferase (C18:0) | Glycerol 3-phosphate + Octadecanoyl-phosphate (n-C18:0) -> 1-octadecanoyl-sn-glycerol 3-phosphate + H+ + Phosphate | cytosol | - | WP_046002617.1 | -
1-octadecanoyl-sn-glycerol 3-phosphate O-acyltransferase (n-C18:0) | 1-octadecanoyl-sn-glycerol 3-phosphate + Octadecanoyl-ACP (n-C18:0ACP) -> Acyl carrier protein + 1,2-dioctadecanoyl-sn-glycerol 3-phosphate | cytosol | 2.3.1.51 | - | -
CDP-diacylglycerol synthetase (n-C18:0) | CTP + H+ + 1,2-dioctadecanoyl-sn-glycerol 3-phosphate -> CDP-1,2-dioctadecanoylglycerol + Diphosphate | cytosol | 2.7.7.41 | K529_RS06520 | -
Phosphatidylglycerol synthase (n-C18:0) | CDP-1,2-dioctadecanoylglycerol + Glycerol 3-phosphate -> CMP + H+ + Phosphatidylglycerophosphate (dioctadecanoyl, n-C18:0) | cytosol | 2.7.8.5 | pgsA | -
Phosphatidylglycerol phosphate phosphatase (n-C18:0) | H2O + Phosphatidylglycerophosphate (dioctadecanoyl, n-C18:0) -> Phosphatidylglycerol (dioctadecanoyl, n-C18:0) + Phosphate | cytosol | 3.1.3.27 | K529_RS06745 | -
Phosphatidylserine syntase (n-C18:0) | CDP-1,2-dioctadecanoylglycerol + L-Serine -> CMP + H+ + Phosphatidylserine (dioctadecanoyl, n-C18:0) | cytosol | 2.7.8.8 | pssA | -
Phosphatidylserine decarboxylase (n-C18:0) | H+ + Phosphatidylserine (dioctadecanoyl, n-C18:0) -> CO2 + Phosphatidylethanolamine (dioctadecanoyl, n-C18:0) | cytosol | 4.1.1.65 | WP_080929614.1 | -
Acyl-(acyl carrier protein):phosphate acyltransferase (C18:1) | H+ + Cis-octadec-11-enoyl-[acyl-carrier protein] (n-C18:1) + Phosphate -> Acyl carrier protein + Octadecanoyl-phosphate (n-C18:1) | cytosol | - | plsX or (plsX and K529_RS08125) | -
Acyl-phosphate:glycerol-3-phosphate acyltransferase (C18:1) | Glycerol 3-phosphate + Octadecanoyl-phosphate (n-C18:1) -> 1-octadec-11-enoyl-sn-glycerol 3-phosphate + H+ + Phosphate | cytosol | - | WP_046002617.1 | -
1-octadec-7-enoyl-sn-glycerol 3-phosphate O-acyltransferase (n-C18:1) | 1-octadec-11-enoyl-sn-glycerol 3-phosphate + Cis-octadec-11-enoyl-[acyl-carrier protein] (n-C18:1) -> Acyl carrier protein + 1,2-dioctadec-11-enoyl-sn-glycerol 3-phosphate | cytosol | 2.3.1.51 | - | -
CDP-diacylglycerol synthetase (n-C18:1) | CTP + H+ + 1,2-dioctadec-11-enoyl-sn-glycerol 3-phosphate -> CDP-1,2-dioctadec-11-enoylglycerol + Diphosphate | cytosol | 2.7.7.41 | K529_RS06520 | -
Phosphatidylglycerol synthase (n-C18:1) | CDP-1,2-dioctadec-11-enoylglycerol + Glycerol 3-phosphate -> CMP + H+ + Phosphatidylglycerophosphate (dioctadec-11-enoyl, n-C18:1) | cytosol | 2.7.8.5 | pgsA | -
Phosphatidylglycerol phosphate phosphatase (n-C18:1) | H2O + Phosphatidylglycerophosphate (dioctadec-11-enoyl, n-C18:1) -> Phosphatidylglycerol (dioctadec-11-enoyl, n-C18:1) + Phosphate | cytosol | 3.1.3.27 | K529_RS06745 | -
Phosphatidylserine syntase (n-C18:1) | CDP-1,2-dioctadec-11-enoylglycerol + L-Serine -> CMP + H+ + Phosphatidylserine (dioctadec-11-enoyl, n-C18:1) | cytosol | 2.7.8.8 | - | -
Phosphatidylserine decarboxylase (n-C18:1) | H+ + Phosphatidylserine (dioctadec-11-enoyl, n-C18:1) -> CO2 + Phosphatidylethanolamine (dioctadec-11-enoyl, n-C18:1) | cytosol | 4.1.1.65 | - | -
Diacylglycerol kinase (n-C16:1) | 1,2-Diacyl-sn-glycerol (dihexadec-9-enoyl, n-C16:1) + ATP -> ADP + H+ + 1,2-dihexadec-9-enoyl-sn-glycerol 3-phosphate | cytosol | - | K529_RS16400 | -
Glycerophosphodiester phosphodiesterase (Glycerophosphocholine) | Sn-Glycero-3-phosphocholine + H2O -> Choline + Glycerol 3-phosphate + H+ | cytosol | 3.1.4.46 | K529_RS09200 | -
Glycerol-3-phosphate acyltransferase (C12:0) | Dodecanoyl-ACP (n-C12:0ACP) + Glycerol 3-phosphate -> 1-dodecanoyl-sn-glycerol 3-phosphate + Acyl carrier protein | cytosol | 2.3.1.15 | plsX or K529_RS20855 | -
Glycerol-3-phosphate acyltransferase (C14:0) | Glycerol 3-phosphate + Myristoyl-ACP (n-C14:0ACP) -> 1-tetradecanoyl-sn-glycerol 3-phosphate + Acyl carrier protein | cytosol | 2.3.1.15 | plsX | -
Glycerol-3-phosphate acyltransferase (C16:0) | Glycerol 3-phosphate + Palmitoyl-ACP (n-C16:0ACP) -> 1-hexadecanoyl-sn-glycerol 3-phosphate + Acyl carrier protein | cytosol | 2.3.1.15 | plsX or K529_RS20855 | -
Glycerol-3-phosphate acyltransferase (C16:1) | Glycerol 3-phosphate + Cis-hexadec-9-enoyl-[acyl-carrier protein] (n-C16:1) -> 1-hexadec-9-enoyl-sn-glycerol 3-phosphate + Acyl carrier protein | cytosol | 2.3.1.15 | plsX or K529_RS20855 | -
Glycerol-3-phosphate acyltransferase (C18:0) | Glycerol 3-phosphate + Octadecanoyl-ACP (n-C18:0ACP) -> 1-octadecanoyl-sn-glycerol 3-phosphate + Acyl carrier protein | cytosol | 2.3.1.15 | plsX or K529_RS20855 | -
Glycerol-3-phosphate acyltransferase (C18:1) | Glycerol 3-phosphate + Cis-octadec-11-enoyl-[acyl-carrier protein] (n-C18:1) -> 1-octadec-11-enoyl-sn-glycerol 3-phosphate + Acyl carrier protein | cytosol | 2.3.1.15 | plsX or K529_RS20855 | -
Glycerol-3-phosphate dehydrogenase (NAD) | Glycerol 3-phosphate + NAD+ <-> Dihydroxyacetone phosphate + H+ + NADH | cytosol | 1.1.1.94 | lhgO or K529_RS14420 | -
Glycerol-3-phosphate dehydrogenase (NADP) | Dihydroxyacetone phosphate + H+ + NADPH -> Glycerol 3-phosphate + NADP+ | cytosol | 1.1.1.94 | K529_RS14420 | -
Glycerophosphodiester phosphodiesterase (Glycerophosphoglycerol) | Glycerophosphoglycerol + H2O -> Glycerol + Glycerol 3-phosphate + H+ | cytosol | 3.1.4.46 | K529_RS09200 | -
Lysophospholipase L2 (2-acylglycerophosphoethanolamine, n-C14:1) | 2-Acyl-sn-glycero-3-phosphoethanolamine (n-C14:1) + H2O -> Sn-Glycero-3-phosphoethanolamine + H+ + Tetradecenoate (n-C14:1) | cytosol | - | K529_RS10540 | -
Glycerophosphodiester phosphodiesterase (Glycerophosphoethanolamine) | Sn-Glycero-3-phosphoethanolamine + H2O -> Ethanolamine + Glycerol 3-phosphate + H+ | cytosol | 3.1.4.46 | K529_RS09200 | -
2-acyl-glycerophospho-ethanolamine acyltransferase (n-C14:1) | 2-Acyl-sn-glycero-3-phosphoethanolamine (n-C14:1) + ATP + Tetradecenoate (n-C14:1) -> AMP + Phosphatidylethanolamine (ditetradec-7-enoyl, n-C14:1) + Diphosphate | cytosol | - | - | -
Lysophospholipase L2 (2-acylglycerophosphoethanolamine, n-C16:0) | 2-Acyl-sn-glycero-3-phosphoethanolamine (n-C16:0) + H2O -> Sn-Glycero-3-phosphoethanolamine + H+ + Hexadecanoate (n-C16:0) | cytosol | 3.1.1.5 | K529_RS21430 or K529_RS10540 | -
Lysophospholipase L2 (2-acylglycerophosphoethanolamine, n-C18:0) | 2-Acyl-sn-glycero-3-phosphoethanolamine (n-C18:0) + H2O -> Sn-Glycero-3-phosphoethanolamine + H+ + Octadecanoate (n-C18:0) | cytosol | 3.1.1.5 | K529_RS21430 or K529_RS10540 | -
Phosphatidylglycerol phosphate phosphatase (periplasm, n-C14:0) | H2O + Phosphatidylglycerophosphate (didodecanoyl, n-C12:0) -> Phosphatidylglycerol (didodecanoyl, n-C12:0) + Phosphate | periplasm | 3.1.3.27 | K529_RS06745 | -
Cardiolipin synthase (periplasmic, n-C12:0) | 2 Phosphatidylglycerol (didodecanoyl, n-C12:0) <-> Cardiolipin (tetradodecanoyl, n-C12:0) + Glycerol | periplasm | - | K529_RS00180 or K529_RS17515 or cls | -
Cardiolipin hydrolase (periplasm, n-C12:0) | Cardiolipin (tetradodecanoyl, n-C12:0) + H2O -> H+ + 1,2-didodecanoyl-sn-glycerol 3-phosphate + Phosphatidylglycerol (didodecanoyl, n-C12:0) | periplasm | - | - | -
Phospholipase A2 (phosphatidate, n-C12:0) (periplasm) | H2O + 1,2-didodecanoyl-sn-glycerol 3-phosphate -> 1-dodecanoyl-sn-glycerol 3-phosphate + Dodecanoate (n-C12:0) + H+ | periplasm | 3.1.1.4 | - | -
Lysophospholipase L1 (2-acylglycerophosphotidate, n-C12:0) (periplasm) | 1-dodecanoyl-sn-glycerol 3-phosphate + H2O -> Dodecanoate (n-C12:0) + Glycerol 3-phosphate + H+ | periplasm | 3.1.1.5 | K529_RS02500 | -
Cardiolipin synthase (periplasmic, n-C14:0) | 2 Phosphatidylglycerol (ditetradecanoyl, n-C14:0) <-> Cardiolipin (tetratetradecanoyl, n-C14:0) + Glycerol | periplasm | - | K529_RS00180 or K529_RS17515 | -
Cardiolipin hydrolase (periplasm, n-C14:0) | Cardiolipin (tetratetradecanoyl, n-C14:0) + H2O -> H+ + 1,2-ditetradecanoyl-sn-glycerol 3-phosphate + Phosphatidylglycerol (ditetradecanoyl, n-C14:0) | periplasm | - | - | -
Phospholipase A2 (phosphatidate, n-C14:0) (periplasm) | H2O + 1,2-ditetradecanoyl-sn-glycerol 3-phosphate -> 1-tetradecanoyl-sn-glycerol 3-phosphate + H+ + Tetradecanoate (n-C14:0) | periplasm | 3.1.1.4 | - | -
Lysophospholipase L1 (2-acylglycerophosphotidate, n-C14:0) (periplasm) | 1-tetradecanoyl-sn-glycerol 3-phosphate + H2O -> Glycerol 3-phosphate + H+ + Tetradecanoate (n-C14:0) | periplasm | 3.1.1.5 | K529_RS02500 | -
Phospholipase A2 (phosphatidylglycerol, n-C14:0) (periplasm) | H2O + Phosphatidylglycerol (ditetradecanoyl, n-C14:0) -> 1-Acyl-sn-glycero-3-phosphoglycerol (n-C14:0) + H+ + Tetradecanoate (n-C14:0) | periplasm | - | - | -
Lysophospholipase L1 (2-acylglycerophosphoglycerol, n-C14:0) (periplasm) | 1-Acyl-sn-glycero-3-phosphoglycerol (n-C14:0) + H2O -> Glycerophosphoglycerol + H+ + Tetradecanoate (n-C14:0) | periplasm | - | K529_RS02500 | -
Cardiolipin synthase (periplasmic, n-C14:1) | 2 Phosphatidylglycerol (ditetradec-7-enoyl, n-C14:1) <-> Cardiolipin (tetratetradec-7-enoyl, n-C14:1) + Glycerol | periplasm | - | K529_RS00180 or K529_RS17515 | -
Cardiolipin hydrolase (periplasm, n-C14:1) | Cardiolipin (tetratetradec-7-enoyl, n-C14:1) + H2O -> H+ + 1,2-ditetradec-7-enoyl-sn-glycerol 3-phosphate + Phosphatidylglycerol (ditetradec-7-enoyl, n-C14:1) | periplasm | - | - | -
Phospholipase A2 (phosphatidate, n-C14:1) (periplasm) | H2O + 1,2-ditetradec-7-enoyl-sn-glycerol 3-phosphate -> 1-tetradec-7-enoyl-sn-glycerol 3-phosphate + H+ + Tetradecenoate (n-C14:1) | periplasm | 3.1.1.4 | - | -
Lysophospholipase L1 (2-acylglycerophosphotidate, n-C14:1) (periplasm) | 1-tetradec-7-enoyl-sn-glycerol 3-phosphate + H2O -> Glycerol 3-phosphate + H+ + Tetradecenoate (n-C14:1) | periplasm | 3.1.1.5 | K529_RS02500 | -
Cardiolipin synthase (periplasmic, n-C16:0) | 2 Phosphatidylglycerol (dihexadecanoyl, n-C16:0) <-> Cardiolipin (tetrahexadecanoyl, n-C16:0) + Glycerol | periplasm | - | K529_RS00180 or K529_RS17515 or cls | -
Cardiolipin hydrolase (periplasm, n-C16:0) | Cardiolipin (tetrahexadecanoyl, n-C16:0) + H2O -> H+ + 1,2-dihexadecanoyl-sn-glycerol 3-phosphate + Phosphatidylglycerol (dihexadecanoyl, n-C16:0) | periplasm | - | - | -
Phospholipase A2 (phosphatidate, n-C16:0) (periplasm) | H2O + 1,2-dihexadecanoyl-sn-glycerol 3-phosphate -> 1-hexadecanoyl-sn-glycerol 3-phosphate + H+ + Hexadecanoate (n-C16:0) | periplasm | 3.1.1.4 | - | -
Lysophospholipase L1 (2-acylglycerophosphotidate, n-C16:0) (periplasm) | 1-hexadecanoyl-sn-glycerol 3-phosphate + H2O -> Glycerol 3-phosphate + H+ + Hexadecanoate (n-C16:0) | periplasm | 3.1.1.5 | K529_RS02500 | -
Cardiolipin synthase (periplasmic, n-C16:1) | 2 Phosphatidylglycerol (dihexadec-9-enoyl, n-C16:1) <-> Cardiolipin (tetrahexadec-9-enoyl, n-C16:1) + Glycerol | periplasm | - | K529_RS00180 or K529_RS17515 or cls | -
Cardiolipin hydrolase (periplasm, n-C16:1) | Cardiolipin (tetrahexadec-9-enoyl, n-C16:1) + H2O -> H+ + 1,2-dihexadec-9-enoyl-sn-glycerol 3-phosphate + Phosphatidylglycerol (dihexadec-9-enoyl, n-C16:1) | periplasm | - | - | -
Phospholipase A2 (phosphatidate, n-C16:1) (periplasm) | H2O + 1,2-dihexadec-9-enoyl-sn-glycerol 3-phosphate -> 1-hexadec-9-enoyl-sn-glycerol 3-phosphate + H+ + Hexadecenoate (n-C16:1) | periplasm | - | - | -
Lysophospholipase L1 (2-acylglycerophosphotidate, n-C16:1) (periplasm) | 1-hexadec-9-enoyl-sn-glycerol 3-phosphate + H2O -> Glycerol 3-phosphate + H+ + Hexadecenoate (n-C16:1) | periplasm | - | K529_RS02500 | -
Cardiolipin synthase (periplasmic, n-C18:0) | 2 Phosphatidylglycerol (dioctadecanoyl, n-C18:0) <-> Cardiolipin (tetraoctadecanoyl, n-C18:0) + Glycerol | periplasm | - | K529_RS00180 or K529_RS17515 or cls | -
Cardiolipin hydrolase (periplasm, n-C18:0) | Cardiolipin (tetraoctadecanoyl, n-C18:0) + H2O -> H+ + 1,2-dioctadecanoyl-sn-glycerol 3-phosphate + Phosphatidylglycerol (dioctadecanoyl, n-C18:0) | periplasm | - | - | -
Phospholipase A2 (phosphatidate, n-C18:0) (periplasm) | H2O + 1,2-dioctadecanoyl-sn-glycerol 3-phosphate -> 1-octadecanoyl-sn-glycerol 3-phosphate + H+ + Octadecanoate (n-C18:0) | periplasm | 3.1.1.4 | - | -
Lysophospholipase L1 (2-acylglycerophosphotidate, n-C18:0) (periplasm) | 1-octadecanoyl-sn-glycerol 3-phosphate + H2O -> Glycerol 3-phosphate + H+ + Octadecanoate (n-C18:0) | periplasm | 3.1.1.5 | K529_RS02500 | -
Cardiolipin synthase (periplasmic, n-C18:1) | 2 Phosphatidylglycerol (dioctadec-11-enoyl, n-C18:1) <-> Cardiolipin (tetraoctadec-11-enoyl, n-C18:1) + Glycerol | periplasm | - | K529_RS00180 or K529_RS17515 or cls | -
Cardiolipin hydrolase (periplasm, n-C18:1) | Cardiolipin (tetraoctadec-11-enoyl, n-C18:1) + H2O -> H+ + 1,2-dioctadec-11-enoyl-sn-glycerol 3-phosphate + Phosphatidylglycerol (dioctadec-11-enoyl, n-C18:1) | periplasm | - | - | -
Phospholipase A2 (phosphatidate, n-C18:1) (periplasm) | H2O + 1,2-dioctadec-11-enoyl-sn-glycerol 3-phosphate -> 1-octadec-11-enoyl-sn-glycerol 3-phosphate + H+ + Octadecenoate (n-C18:1) | periplasm | - | - | -
Lysophospholipase L1 (2-acylglycerophosphotidate, n-C18:1) (periplasm) | 1-octadec-11-enoyl-sn-glycerol 3-phosphate + H2O -> Glycerol 3-phosphate + H+ + Octadecenoate (n-C18:1) | periplasm | - | K529_RS02500 | -
Phosphatidylglycerol phosphate phosphatase (periplasm, n-C14:0) | H2O + Phosphatidylglycerophosphate (ditetradecanoyl, n-C14:0) -> Phosphatidylglycerol (ditetradecanoyl, n-C14:0) + Phosphate | periplasm | - | K529_RS06745 | -
Phosphatidylglycerol phosphate phosphatase (periplasm, n-C14:1) | H2O + Phosphatidylglycerophosphate (ditetradec-7-enoyl, n-C14:1) -> Phosphatidylglycerol (ditetradec-7-enoyl, n-C14:1) + Phosphate | periplasm | - | K529_RS06745 | -
Phosphatidylglycerol phosphate phosphatase (periplasm, n-C16:0) | H2O + Phosphatidylglycerophosphate (dihexadecanoyl, n-C16:0) -> Phosphatidylglycerol (dihexadecanoyl, n-C16:0) + Phosphate | periplasm | 3.1.3.27 | K529_RS06745 | -
Phosphatidylglycerol phosphate phosphatase (periplasm, n-C16:1) | H2O + Phosphatidylglycerophosphate (dihexadec-9-enoyl, n-C16:1) -> Phosphatidylglycerol (dihexadec-9-enoyl, n-C16:1) + Phosphate | periplasm | 3.1.3.27 | K529_RS06745 | -
Phosphatidylglycerol phosphate phosphatase (periplasm, n-C18:0) | H2O + Phosphatidylglycerophosphate (dioctadecanoyl, n-C18:0) -> Phosphatidylglycerol (dioctadecanoyl, n-C18:0) + Phosphate | periplasm | 3.1.3.27 | K529_RS06745 | -
Phosphatidylglycerol phosphate phosphatase (periplasm, n-C18:1) | H2O + Phosphatidylglycerophosphate (dioctadec-11-enoyl, n-C18:1) -> Phosphatidylglycerol (dioctadec-11-enoyl, n-C18:1) + Phosphate | periplasm | 3.1.3.27 | K529_RS06745 | -
Phospholipase A1 (phosphatidylethanolamine, n-C14:0) (periplasm) | H2O + Phosphatidylethanolamine (ditetradecanoyl, n-C14:0) -> 2-Acyl-sn-glycero-3-phosphoethanolamine (n-C14:0) + H+ + Tetradecanoate (n-C14:0) | periplasm | - | - | -
Phospholipase A1 (phosphatidylethanolamine, n-C14:1) (periplasm) | H2O + Phosphatidylethanolamine (ditetradec-7-enoyl, n-C14:1) -> 2-Acyl-sn-glycero-3-phosphoethanolamine (n-C14:1) + H+ + Tetradecenoate (n-C14:1) | periplasm | - | - | -
Phospholipase A1 (phosphatidylethanolamine, n-C18:0) (periplasm) | H2O + Phosphatidylethanolamine (dioctadecanoyl, n-C18:0) -> 2-Acyl-sn-glycero-3-phosphoethanolamine (n-C18:0) + H+ + Octadecanoate (n-C18:0) | periplasm | 3.1.1.32 | - | -
Phospholipase A2 (phosphatidylethanolamine, n-C12:0) (periplasm) | H2O + Phosphatidylethanolamine (didodecanoyl, n-C12:0) -> 1-Acyl-sn-glycero-3-phosphoethanolamine (n-C12:0) + Dodecanoate (n-C12:0) + H+ | periplasm | - | - | -
Lysophospholipase L1 (2-acylglycerophosphoethanolamine, n-C12:0) (periplasm) | 1-Acyl-sn-glycero-3-phosphoethanolamine (n-C12:0) + H2O -> Dodecanoate (n-C12:0) + Sn-Glycero-3-phosphoethanolamine + H+ | periplasm | - | K529_RS02500 | -
Phospholipase A2 (phosphatidylethanolamine, n-C16:0) (periplasm) | H2O + Phosphatidylethanolamine (dihexadecanoyl, n-C16:0) -> 1-Acyl-sn-glycero-3-phosphoethanolamine (n-C16:0) + H+ + Hexadecanoate (n-C16:0) | periplasm | - | - | -
Lysophospholipase L1 (2-acylglycerophosphoethanolamine, n-C16:0) (periplasm) | 1-Acyl-sn-glycero-3-phosphoethanolamine (n-C16:0) + H2O -> Sn-Glycero-3-phosphoethanolamine + H+ + Hexadecanoate (n-C16:0) | periplasm | - | K529_RS02500 | -
Phospholipase A2 (phosphatidylethanolamine, n-C18:1) (periplasm) | H2O + Phosphatidylethanolamine (dioctadec-11-enoyl, n-C18:1) -> 1-Acyl-sn-glycero-3-phosphoethanolamine (n-C18:1) + H+ + Octadecenoate (n-C18:1) | periplasm | - | - | -
Lysophospholipase L1 (2-acylglycerophosphoethanolamine, n-C18:1) (periplasm) | 1-Acyl-sn-glycero-3-phosphoethanolamine (n-C18:1) + H2O -> Sn-Glycero-3-phosphoethanolamine + H+ + Octadecenoate (n-C18:1) | periplasm | - | K529_RS02500 | -